Organism: Erysiphe necator. Proteins placed by automatic annotation (unreviewed entries).

Other members. Genes: EV44_g5392 (A0A0B1NYE1)

Pathway: glycerol degradation via glycerol kinase pathway (polyol metabolism) in Erysiphe necator.
